Peptidoglycan biosynthesis in Bremerella cremea

Class: Cell wall biogenesis. Proteins placed by automatic annotation (unreviewed entries).

Member: UDP-N-acetylmuramate dehydrogenase (EC 1.3.1.98). Genes: murB (DTL42_04245, A0A368KVA7)
  UDP-N-acetyl-alpha-D-muramate + NADP(+) = UDP-N-acetyl-3-O-(1-carboxyvinyl)-alpha-D-glucosamine + NADPH + H(+) [RHEA:12248]
Other members. Genes: murE (DTL42_18870, A0A368KQW2), DTL42_08835 (A0A368KTG1)
